Organism: Microbacterium rhizomatis. Proteins placed by automatic annotation (unreviewed entries).

Sub-pathway: FMN from riboflavin (ATP route)
Step 1 of 1: riboflavin kinase (EC 2.7.1.26); FAD synthase (EC 2.7.7.2). Genes: F6B43_05580 (A0A5J5J4X4)
  riboflavin + ATP = FMN + ADP + H(+) [RHEA:14357]
  FMN + ATP + H(+) = FAD + diphosphate [RHEA:17237]

Pathway: FMN biosynthesis (cofactor biosynthesis) in Microbacterium rhizomatis.
